Adenosylcobalamin biosynthesis in Tepidibacter formicigenes DSM 15518

Class: Cofactor biosynthesis. Proteins placed by automatic annotation (unreviewed entries).

Sub-pathway: cob(II)yrinate a,c-diamide from sirohydrochlorin (anaerobic route)
Step 6 of 10: cobalt-precorrin-5B (C(1))-methyltransferase (EC 2.1.1.195). Genes: cbiD (SAMN02744037_02114, A0A1M6RHK7)
  Co-precorrin-5B + S-adenosyl-L-methionine = Co-precorrin-6A + S-adenosyl-L-homocysteine [RHEA:26285]
Step 10 of 10: cobyrinate a,c-diamide synthase (glutamine-hydrolyzing) (EC 6.3.5.11). Genes: cbiA (SAMN02744037_02120, A0A1M6RI01)
  cob(II)yrinate + 2 L-glutamine + 2 ATP + 2 H2O = cob(II)yrinate a,c diamide + 2 L-glutamate + 2 ADP + 2 phosphate + 2 H(+) [RHEA:26289]

Sub-pathway: adenosylcobalamin from cob(II)yrinate a,c-diamide
Step 5 of 7: adenosylcobinamide-phosphate guanylyltransferase (EC 2.7.7.62); adenosylcobinamide kinase (EC 2.7.1.156). Genes: SAMN02744037_01146 (A0A1M6N3W8)
  adenosylcob(III)inamide phosphate + GTP + H(+) = adenosylcob(III)inamide-GDP + diphosphate [RHEA:22712]
  adenosylcob(III)inamide + GTP = adenosylcob(III)inamide phosphate + GDP + H(+) [RHEA:15765]
  adenosylcob(III)inamide + ATP = adenosylcob(III)inamide phosphate + ADP + H(+) [RHEA:15769]
Step 7 of 7: adenosylcobinamide-GDP ribazoletransferase (EC 2.7.8.26). Genes: cobS (SAMN02744037_01145, A0A1M6N3T0)
  alpha-ribazole 5'-phosphate + adenosylcob(III)inamide-GDP = adenosylcob(III)alamin 5'-phosphate + GMP + H(+) [RHEA:23560]
  alpha-ribazole + adenosylcob(III)inamide-GDP = adenosylcob(III)alamin + GMP + H(+) [RHEA:16049]

Not placed at a step:
Other members. Genes: SAMN02744037_02108 (A0A1M6RH80), SAMN02744037_02109 (A0A1M6RHF9), SAMN02744037_02111 (A0A1M6RHG1), SAMN02744037_02112 (A0A1M6RHJ3), SAMN02744037_02113 (A0A1M6RHL6), SAMN02744037_02115 (A0A1M6RHV4), cobD (SAMN02744037_02119, A0A1M6RI75), SAMN02744037_02265 (A0A1M6S6L7), cobQ (SAMN02744037_02576, A0A1M6TDU0)
